Organism: Chlamydomonas reinhardtii
Source: MapMan bin assignment (MapMan 3, JGI v5.5)

Ubiquitin (2):
- CHLRE_02g117200v5 (uncharacterized protein)
- CHLRE_06g258200v5 (uncharacterized protein)

MapMan bin: cell > division;protein > folding;protein > degradation
Parent bin: cell > division;protein > folding;protein
Child terms with annotated genes: cell > division;protein > folding;protein > degradation > ubiquitin (2)
